EMBL GEMs Geodermatophilus nigrescens DSM 45408: Aromatic Compound degradation
Organism: Geodermatophilus nigrescens DSM 45408
5 reactions and 5 genes.
The model file names no subsystems; reactions are grouped by the subsystem or pathway that their identifiers have in BiGG, VMH, KEGG or MetaCyc, so a group may be only a fragment of its pathway.

1. Benzoylsuccinyl-CoA thiolase (BSCT)
   CoA + 4 H+ + O-Succinylbenzoyl-CoA <-> Succinyl-CoA + Benzoyl-CoA  (cytosol)

2. Succinyl:4-hydroxybenzoate CoA transferase (SUCBZT2)
   4-Hydroxybenzoate + Succinyl-CoA <-> Succinate + 4 hydroxybenoyl CoA  (cytosol)

3. 4-hydroxybenzoylCoA reducatse (4HBZR)
   6 H+ + 4 hydroxybenoyl CoA + Ferredoxin (reduced form 4:2) -> H2O + Benzoyl-CoA + Ferredoxin (oxidized form 4:2)  (cytosol)
   Genes: WP_073417739.1 and WP_073417740.1 and WP_073418438.1

4. Benzyl alcohol dehydrogenase (BZALDH), EC 1.1.1.90
   NAD+ + Benzyl alcohol <-> H+ + NADH + Benzaldehyde  (cytosol)
   Genes: WP_073419205.1

5. Benzaldehyde dehydrogenase (BZDH), EC 1.2.1.29
   H2O + NAD+ + Benzaldehyde -> 2 H+ + NADH + Benzoate  (cytosol)
   Genes: WP_073420154.1

Genes: WP_073417739.1, WP_073417740.1, WP_073418438.1, WP_073419205.1, WP_073420154.1